Base excision repair - Eurytemora carolleeae
KEGG pathway eaf03410
Organism: Eurytemora carolleeae (Eukaryotes > Animals > other Arthropods > Crustaceans)
Projected from a reference pathway through KEGG orthologs, so not all of it need apply to this organism.
Class: Genetic Information Processing > Replication and repair

Genes
- Ogg1 (111715252): N-glycosylase/DNA lyase [K03660; EC 3.2.2.-, 4.2.99.18]
- 111708893: endonuclease 8-like 1 [K10567; EC 3.2.2.-, 4.2.99.18]
- 111701308: endonuclease 8-like 3 isoform X1 [K10569; EC 3.2.2.-, 4.2.99.18]
- Smug (111701653): single-strand selective monofunctional uracil DNA glycosylase isoform X1 [K10800; EC 3.2.2.-]
- 111696743: adenine DNA glycosylase [K03575; EC 3.2.2.31]
- 111703964: probable DNA-3-methyladenine glycosylase isoform X1 [K03652; EC 3.2.2.21]
- 111697897: uncharacterized protein LOC111697897 [K20813; EC 3.2.2.29]
- 111712809: uncharacterized protein LOC111712809 isoform X1 [K20813; EC 3.2.2.29]
- 111710485: uncharacterized protein LOC111710485 [K10771; EC 3.1.11.2]
- PNKP (111705040): uncharacterized protein F21D5.5-like [K08073; EC 3.1.3.32, 2.7.1.78]
- gkt (111703356): probable tyrosyl-DNA phosphodiesterase [K10862; EC 3.1.4.-]
- 111711648: DNA polymerase beta-like [K02330; EC 2.7.7.7, 4.2.99.-]
- Parp1 (111710988): poly [ADP-ribose] polymerase 1 [K24070; EC 2.4.2.30]
- 111701935: poly [ADP-ribose] polymerase 2-like isoform X1 [K28005; EC 2.4.2.30]
- Parg (111697984): uncharacterized protein LOC111697984 isoform X1 [K07759; EC 3.2.1.143]
- 111698574: poly(ADP-ribose) glycohydrolase ARH3-like isoform X1 [K11687; EC 3.2.1.143]
- 111697217: aprataxin isoform X1 [K10863; EC 3.6.1.70, 3.6.1.71, 3.6.1.72]
- 111709305: DNA repair protein XRCC1 isoform X1 [K10803]
- tam (111704981): DNA polymerase subunit gamma-1 [K02332; EC 2.7.7.7]
- 111699833: DNA ligase 3 isoform X1 [K10776; EC 6.5.1.1]
- PolD1 (111698992): DNA polymerase delta catalytic subunit [K02327; EC 2.7.7.7]
- PolD2 (111709028): DNA polymerase delta subunit 2 [K02328]
- 111717011: DNA polymerase delta subunit 3 isoform X1 [K03504]
- DNApol-epsilon255 (111696868): DNA polymerase epsilon catalytic subunit A [K02324; EC 2.7.7.7]
- 111716426: DNA polymerase epsilon catalytic subunit A [K02324; EC 2.7.7.7]
- DNApol-epsilon58 (111701275): DNA polymerase epsilon subunit 2-like [K02325; EC 2.7.7.7]
- Chrac-14 (111707356): DNA polymerase epsilon subunit 3 [K02326; EC 2.7.7.7]
- 111712937: nuclear transcription factor Y subunit C-3 isoform X1 [K03506; EC 2.7.7.7]
- PCNA (111703885): proliferating cell nuclear antigen isoform X1 [K04802]
- Gnf1 (111705985): LOW QUALITY PROTEIN: replication factor C subunit 1-like [K10754]
- 111697760: replication factor C subunit 4 [K10755]
- RfC4 (111701317): replication factor C subunit 2 [K10755]
- RfC38 (111708509): replication factor C subunit 3 [K10756]
- RfC3 (111710542): replication factor C subunit 5 [K10756]
- Fen1 (111703973): flap endonuclease 1 [K04799; EC 3.1.-.-]
